Sulfate assimilation in Aplosporella prunicola CBS 121167

Class: Sulfur metabolism. Proteins placed by automatic annotation (unreviewed entries).

Member: adenylyl-sulfate kinase (EC 2.7.1.25); sulfate adenylyltransferase (EC 2.7.7.4). Genes: MET3 (K452DRAFT_283519, A0A6A6BSM6)
  adenosine 5'-phosphosulfate + ATP = 3'-phosphoadenylyl sulfate + ADP + H(+) [RHEA:24152]
  sulfate + ATP + H(+) = adenosine 5'-phosphosulfate + diphosphate [RHEA:18133]
